A KEGG organism pathway
Organism: Sellimonas catena (Prokaryotes > Bacteria > Clostridia > Sellimonas)
The steps and any description are KEGG's general ones. This genome's genes are matched to them by orthology.
Only part of this genome's gene assignments is listed here.

[Reaction sequence 1 (genes listed for only part of it)]
1) D-Glucose 1-phosphate => dTDP-glucose. dTTP + D-Glucose 1-phosphate <=> Diphosphate + dTDP-glucose (R02328, EC 2.7.7.24). Catalysed by glucose-1-phosphate thymidylyltransferase: rfbA (ACI3DN_12640).
2) dTDP-glucose => dTDP-4-oxo-6-deoxy-D-glucose. dTDP-glucose <=> dTDP-4-oxo-6-deoxy-D-glucose + H2O (R06513, EC 4.2.1.46). Catalysed by dTDP-glucose 4,6-dehydratase: rfbB (ACI3DN_12635).
3) dTDP-4-oxo-6-deoxy-D-glucose <=> dTDP-4-dehydro-beta-L-rhamnose (R06514, EC 5.1.3.13). Catalysed by dTDP-4-dehydrorhamnose 3,5-epimerase: rfbC (ACI3DN_12625).
4) dTDP-4-dehydro-beta-L-rhamnose => dTDP-L-rhamnose. Reaction R02777.

This pathway is Polyketide sugar unit biosynthesis - Sellimonas catena.
KEGG pathway scaz00523
Class: Metabolism > Metabolism of terpenoids and polyketides

[Modules complete in this genome]
- dTDP-L-Rha biosynthesis, Glc-1P => dTDP-L-Rha (M00793)
